Glycogen biosynthesis in Corynebacterium humireducens NBRC 106098 = DSM 45392

Class: Glycan biosynthesis. Proteins placed by automatic annotation (unreviewed entries).

Member: glucose-1-phosphate adenylyltransferase (EC 2.7.7.27). Genes: glgC (B842_05025, A0A0B5D2E0)
  alpha-D-glucose 1-phosphate + ATP + H(+) = ADP-alpha-D-glucose + diphosphate [RHEA:12120]
Other members. Genes: glgB (B842_05485, A0A0B5D9U8)
